Organism: Streptomyces davaonensis JCM 4913. Proteins placed by automatic annotation (unreviewed entries).

Sub-pathway: phosphatidylethanolamine from CDP-diacylglycerol
Step 2 of 2: phosphatidylserine decarboxylase (EC 4.1.1.65). Genes: psd (BN159_1957, K4QTG0)
  a 1,2-diacyl-sn-glycero-3-phospho-L-serine + H(+) = a 1,2-diacyl-sn-glycero-3-phosphoethanolamine + CO2 [RHEA:20828]

Pathway: phosphatidylethanolamine biosynthesis (phospholipid metabolism) in Streptomyces davaonensis JCM 4913.
